MapMan bin: Lipid metabolism > glycerolipid biosynthesis > cardiolipin
Species: Salvia bowleyana
Database: MapMan bin assignment (PLAZA 5.0)
Identifier: 5.2.8
Parent bin: Lipid metabolism > glycerolipid biosynthesis
Child terms with annotated genes: Lipid metabolism > glycerolipid biosynthesis > cardiolipin > cardiolipin synthase (3); Lipid metabolism > glycerolipid biosynthesis > cardiolipin > cardiolipin deacylase (1)

Lipid metabolism > glycerolipid biosynthesis > cardiolipin > cardiolipin synthase (3):
- SalBow5G0122
- SalBow5G2840
- SalBow5G4783

Lipid metabolism > glycerolipid biosynthesis > cardiolipin > cardiolipin deacylase (1):
- SalBow7G3670
